# Glycolysis / Gluconeogenesis - Vibrio metoecus
KEGG pathway vmt00010
Organism: Vibrio metoecus (Prokaryotes > Bacteria > other Gammaproteobacteria > Vibrio)
Derived from the reference map by orthology, which does not show that the pathway is active here.
Class: Metabolism > Carbohydrate metabolism

Glycolysis is the process of converting glucose into pyruvate and generating small amounts of ATP (energy) and NADH (reducing power). It is a central pathway that produces important precursor metabolites: six-carbon compounds of glucose-6P and fructose-6P and three-carbon compounds of glycerone-P, glyceraldehyde-3P, glycerate-3P, phosphoenolpyruvate, and pyruvate. Acetyl-CoA, another important precursor metabolite, is produced by oxidative decarboxylation of pyruvate. When the enzyme genes of this pathway are examined in completely sequenced genomes, the reaction steps of three-carbon compounds from glycerone-P to pyruvate form a conserved core module, which is found in almost all organisms and which sometimes contains operon structures in bacterial genomes. Gluconeogenesis is a synthesis pathway of glucose from noncarbohydrate precursors. It is essentially a reversal of glycolysis with minor variations of alternative paths.

Gluconeogenesis, oxaloacetate => fructose-6P (module M00003, complete in this genome):
(1) Oxaloacetate => Phosphoenolpyruvate. ATP + Oxaloacetate <=> ADP + Phosphoenolpyruvate + CO2 (R00341, EC 4.1.1.49). Catalysed by phosphoenolpyruvate carboxykinase (ATP): pckA (QYQ96_00815).
(2) Phosphoenolpyruvate <=> 2-Phospho-D-glycerate. 2-Phospho-D-glycerate <=> Phosphoenolpyruvate + H2O (R00658, EC 4.2.1.11). Catalysed by enolase 1/2/3: eno (QYQ96_02245).
(3) 2-Phospho-D-glycerate <=> 3-Phospho-D-glycerate (R01518, EC 5.4.2.12). Catalysed by 2,3-bisphosphoglycerate-independent phosphoglycerate mutase: gpmM (QYQ96_12200).
(4) 3-Phospho-D-glycerate <=> 3-Phospho-D-glyceroyl phosphate. ATP + 3-Phospho-D-glycerate <=> ADP + 3-Phospho-D-glyceroyl phosphate (R01512, EC 2.7.2.3). Catalysed by phosphoglycerate kinase: QYQ96_11355.
(5) 3-Phospho-D-glyceroyl phosphate <=> D-Glyceraldehyde 3-phosphate. D-Glyceraldehyde 3-phosphate + Orthophosphate + NAD+ <=> 3-Phospho-D-glyceroyl phosphate + NADH + H+ (R01061, EC 1.2.1.12). Catalysed by glyceraldehyde 3-phosphate dehydrogenase (phosphorylating): gap (QYQ96_04455), QYQ96_16565.
(6) D-Glyceraldehyde 3-phosphate <=> Glycerone phosphate (R01015, EC 5.3.1.1). Catalysed by triosephosphate isomerase (TIM): tpiA (QYQ96_01140).
(7) Glycerone phosphate + D-Glyceraldehyde 3-phosphate <=> D-Fructose 1,6-bisphosphate. D-Fructose 1,6-bisphosphate <=> Glycerone phosphate + D-Glyceraldehyde 3-phosphate (R01068, EC 4.1.2.13). Catalysed by fructose-bisphosphate aldolase, class II: fbaA (QYQ96_11350).
(8) D-Fructose 1,6-bisphosphate => D-Fructose 6-phosphate. D-Fructose 1,6-bisphosphate + H2O <=> D-Fructose 6-phosphate + Orthophosphate (R00762, EC 3.1.3.11). Catalysed by fructose-1,6-bisphosphatase II: glpX (QYQ96_01060); fructose-1,6-bisphosphatase I: fbp (QYQ96_01745).

Pyruvate oxidation, pyruvate => acetyl-CoA (module M00307, complete in this genome):
(1) Pyruvate + Thiamin diphosphate => 2-(alpha-Hydroxyethyl)thiamine diphosphate. Pyruvate + Thiamin diphosphate <=> 2-(alpha-Hydroxyethyl)thiamine diphosphate + CO2 (R00014, EC 1.2.4.1). Catalysed by pyruvate dehydrogenase E1 component: aceE (QYQ96_02410).
(2) 2-(alpha-Hydroxyethyl)thiamine diphosphate + Enzyme N6-(lipoyl)lysine <=> [Dihydrolipoyllysine-residue acetyltransferase] S-acetyldihydrolipoyllysine + Thiamin diphosphate (R03270, EC 1.2.4.1). Catalysed by pyruvate dehydrogenase E1 component: aceE.
(3) [Dihydrolipoyllysine-residue acetyltransferase] S-acetyldihydrolipoyllysine <=> Acetyl-CoA + Enzyme N6-(dihydrolipoyl)lysine. Acetyl-CoA + Enzyme N6-(dihydrolipoyl)lysine <=> CoA + [Dihydrolipoyllysine-residue acetyltransferase] S-acetyldihydrolipoyllysine (R02569, EC 2.3.1.12). Catalysed by pyruvate dehydrogenase E2 component (dihydrolipoyllysine-residue acetyltransferase): aceF (QYQ96_02415).
- Alternative to steps 1-3: Pyruvate => Acetyl-CoA. Pyruvate + CoA + NAD+ <=> Acetyl-CoA + CO2 + NADH + H+ (R00209, EC 1.2.1.104). Catalysed by pyruvate dehydrogenase E1 component: aceE; dihydrolipoyl dehydrogenase: QYQ96_01275, lpdA (QYQ96_02420); pyruvate dehydrogenase E2 component (dihydrolipoyllysine-residue acetyltransferase): aceF. Alternatively: 2 Reduced ferredoxin + Acetyl-CoA + CO2 + 2 H+ <=> 2 Oxidized ferredoxin + Pyruvate + CoA (R01196, EC 1.2.7.1). Catalysed by pyruvate-ferredoxin/flavodoxin oxidoreductase: nifJ (QYQ96_14585). Alternatively: Pyruvate + CoA + Oxidized flavodoxin <=> Acetyl-CoA + CO2 + Reduced flavodoxin (R10866, EC 1.2.8.1). Catalysed by pyruvate-ferredoxin/flavodoxin oxidoreductase: nifJ.
(4) Enzyme N6-(dihydrolipoyl)lysine <=> Enzyme N6-(lipoyl)lysine. Enzyme N6-(dihydrolipoyl)lysine + NAD+ <=> Enzyme N6-(lipoyl)lysine + NADH + H+ (R07618, EC 1.8.1.4). Catalysed by dihydrolipoyl dehydrogenase: QYQ96_01275, lpdA.

Glycolysis (Embden-Meyerhof pathway), glucose => pyruvate (module M00001, partly present):
(1) alpha-D-Glucose => alpha-D-Glucose 6-phosphate. Reaction R01786 or R02189 or R09085. No gene is listed for this step.
(2) alpha-D-Glucose 6-phosphate <=> D-Fructose 6-phosphate (R13199, EC 5.3.1.9). Catalysed by glucose-6-phosphate isomerase: pgi (QYQ96_11965).
(3) D-Fructose 6-phosphate => D-Fructose 1,6-bisphosphate. ATP + D-Fructose 6-phosphate <=> ADP + D-Fructose 1,6-bisphosphate (R00756, EC 2.7.1.11). Catalysed by 6-phosphofructokinase 1: pfkA (QYQ96_01050).
(4) D-Fructose 1,6-bisphosphate <=> Glycerone phosphate + D-Glyceraldehyde 3-phosphate. Reaction R01068 (fbaA), as in step 7 of module M00003.
(5) Glycerone phosphate <=> D-Glyceraldehyde 3-phosphate. Reaction R01015 (tpiA), as in step 6 of module M00003.
(6) D-Glyceraldehyde 3-phosphate <=> 3-Phospho-D-glyceroyl phosphate. Reaction R01061 (gap, QYQ96_16565), as in step 5 of module M00003.
(7) 3-Phospho-D-glyceroyl phosphate <=> 3-Phospho-D-glycerate. Reaction R01512 (QYQ96_11355), as in step 4 of module M00003.
(8) 3-Phospho-D-glycerate <=> 2-Phospho-D-glycerate. Reaction R01518 (gpmM), as in step 3 of module M00003.
(9) 2-Phospho-D-glycerate <=> Phosphoenolpyruvate. Reaction R00658 (eno), as in step 2 of module M00003.
(10) Phosphoenolpyruvate => Pyruvate. ATP + Pyruvate <=> ADP + Phosphoenolpyruvate (R00200, EC 2.7.1.40). Catalysed by pyruvate kinase: pyk (QYQ96_04400), pykF (QYQ96_11325), pyk (QYQ96_13785).

Further reactions:
- alpha-D-Glucose <=> beta-D-Glucose (R01602, EC 5.1.3.3). Catalysed by aldose 1-epimerase: galM (QYQ96_06235).
- alpha-D-Glucose 6-phosphate <=> beta-D-Glucose 6-phosphate (R02739, EC 5.1.3.15, 5.3.1.9). Catalysed by glucose-6-phosphate 1-epimerase: QYQ96_04450; glucose-6-phosphate isomerase: pgi.
- alpha-D-Glucose 6-phosphate <=> beta-D-Fructose 6-phosphate (R02740, EC 5.3.1.9). Catalysed by glucose-6-phosphate isomerase: pgi.
- Acetate => Acetyl-CoA. ATP + Acetate + CoA <=> AMP + Diphosphate + Acetyl-CoA (R00235, EC 6.2.1.1). Catalysed by acetyl-CoA synthetase: acs (QYQ96_12410).
- Ethanol <=> Acetaldehyde. Ethanol + NAD+ <=> Acetaldehyde + NADH + H+ (R00754, EC 1.1.1.1). Catalysed by acetaldehyde dehydrogenase / alcohol dehydrogenase: adhE (QYQ96_04270).
- D-Glucose 1-phosphate <=> alpha-D-Glucose 6-phosphate (R00959, EC 5.4.2.2). Catalysed by phosphoglucomutase: pgm (QYQ96_03960).
- D-Glucose => alpha-D-Glucose 6-phosphate. Protein N(pi)-phospho-L-histidine + D-Glucose <=> Protein histidine + alpha-D-Glucose 6-phosphate (R02738, EC 2.7.1.199). Catalysed by sugar PTS system EIIA component: crr (QYQ96_09175); glucose PTS system EIICB or EIICBA component: ptsG (QYQ96_04365).
- Salicin => Salicin 6-phosphate. Protein N(pi)-phospho-L-histidine + Salicin <=> Protein histidine + Salicin 6-phosphate (R04394, EC 2.7.1.-). Catalysed by sugar PTS system EIIA component: crr.
- Salicin 6-phosphate => beta-D-Glucose 6-phosphate. Salicin 6-phosphate + H2O <=> Salicyl alcohol + beta-D-Glucose 6-phosphate (R05134, EC 3.2.1.86). Catalysed by 6-phospho-beta-glucosidase: QYQ96_07470; 6-phospho-beta-glucosidase: QYQ96_06385.
- Arbutin => Arbutin 6-phosphate. Protein N(pi)-phospho-L-histidine + Arbutin <=> Protein histidine + Arbutin 6-phosphate (R05132, EC 2.7.1.-). Catalysed by sugar PTS system EIIA component: crr.
- Arbutin 6-phosphate => beta-D-Glucose 6-phosphate. Arbutin 6-phosphate + H2O <=> Hydroquinone + beta-D-Glucose 6-phosphate (R05133, EC 3.2.1.86). Catalysed by 6-phospho-beta-glucosidase: QYQ96_07470; 6-phospho-beta-glucosidase: QYQ96_06385.

Compounds on the reference map, across all species:
Pyruvate; Acetyl-CoA; D-Glucose; Acetate; Oxaloacetate; Thiamin diphosphate; Phosphoenolpyruvate; Acetaldehyde; D-Fructose 6-phosphate; D-Glucose 1-phosphate; Glycerone phosphate; D-Glyceraldehyde 3-phosphate; (S)-Lactate; 3-Phospho-D-glycerate; beta-D-Glucose; 3-Phospho-D-glyceroyl phosphate; alpha-D-Glucose; D-Fructose 1,6-bisphosphate; Ethanol; 2-Phospho-D-glycerate; alpha-D-Glucose 6-phosphate; 2,3-Bisphospho-D-glycerate; beta-D-Glucose 6-phosphate; Salicin; 2-(alpha-Hydroxyethyl)thiamine diphosphate; Arbutin; Arbutin 6-phosphate; Salicin 6-phosphate; Enzyme N6-(lipoyl)lysine; Enzyme N6-(dihydrolipoyl)lysine; [Dihydrolipoyllysine-residue acetyltransferase] S-acetyldihydrolipoyllysine

Modules complete in this genome:
- Glycolysis, core module involving three-carbon compounds (M00002)
- Gluconeogenesis, oxaloacetate => fructose-6P (M00003)
- Pyruvate oxidation, pyruvate => acetyl-CoA (M00307)

Related pathways:
- Citrate cycle (TCA cycle); Pentose phosphate pathway; Starch and sucrose metabolism; Pyruvate metabolism; Propanoate metabolism; Carbon fixation by Calvin cycle
